L-lysine degradation via saccharopine pathway in Methylobacterium variabile

Class: Amino-acid degradation. Proteins placed by automatic annotation (unreviewed entries).

Sub-pathway: glutaryl-CoA from L-lysine
Step 6 of 6: dihydrolipoyllysine-residue succinyltransferase (EC 2.3.1.61). Genes: VQ02_14995 (A0A0J6VC13)
  N(6)-[(R)-dihydrolipoyl]-L-lysyl-[protein] + succinyl-CoA = N(6)-[(R)-S(8)-succinyldihydrolipoyl]-L-lysyl-[protein] + CoA [RHEA:15213]
